Pathway: Cysteine and methionine metabolism - Desulforamulus ruminis
KEGG pathway dru00270
Organism: Desulforamulus ruminis (Prokaryotes > Bacteria > Clostridia > Desulforamulus)
Derived from the reference map by orthology, which does not show that the pathway is active here.
Class: Metabolism > Amino acid metabolism

Cysteine biosynthesis, serine => cysteine (module M00021, complete in this genome)
1) L-Serine <=> O-Acetyl-L-serine. L-Serine + Acetyl-CoA <=> O-Acetyl-L-serine + CoA (R00586, EC 2.3.1.30). Catalysed by serine O-acetyltransferase: Desru_0274.
2) O-Acetyl-L-serine + Hydrogen sulfide => L-Cysteine. O-Acetyl-L-serine + Hydrogen sulfide <=> L-Cysteine + Acetate (R00897, EC 2.5.1.47). Catalysed by cysteine synthase: Desru_0759, Desru_2656.

Methionine biosynthesis, aspartate => homoserine => methionine (module M00017, partly present)
1) L-Aspartate => 4-Phospho-L-aspartate. ATP + L-Aspartate <=> ADP + 4-Phospho-L-aspartate (R00480, EC 2.7.2.4). Catalysed by aspartate kinase: Desru_1918, Desru_2926.
2) 4-Phospho-L-aspartate => L-Aspartate 4-semialdehyde. L-Aspartate 4-semialdehyde + Orthophosphate + NADP+ <=> 4-Phospho-L-aspartate + NADPH + H+ (R02291, EC 1.2.1.11). Catalysed by aspartate-semialdehyde dehydrogenase: Desru_1917.
3) L-Aspartate 4-semialdehyde <=> L-Homoserine. L-Homoserine + NAD+ <=> L-Aspartate 4-semialdehyde + NADH + H+ (R01773, EC 1.1.1.3). Catalysed by homoserine dehydrogenase: Desru_2928. Alternatively: L-Homoserine + NADP+ <=> L-Aspartate 4-semialdehyde + NADPH + H+ (R01775, EC 1.1.1.3). Catalysed by homoserine dehydrogenase: Desru_2928.
4) L-Homoserine <=> O-Succinyl-L-homoserine. Succinyl-CoA + L-Homoserine <=> CoA + O-Succinyl-L-homoserine (R01777, EC 2.3.1.46). Catalysed by homoserine O-succinyltransferase/O-acetyltransferase: Desru_1830.
5) O-Succinyl-L-homoserine => L-Cystathionine. Reaction R03260. No gene is listed for this step.
6) From the product of step 3: L-Homoserine => O-Phospho-L-homoserine. ATP + L-Homoserine <=> ADP + O-Phospho-L-homoserine (R01771, EC 2.7.1.39). Catalysed by homoserine kinase: Desru_2927.
7) O-Phospho-L-homoserine => L-Cystathionine. Reaction R13363. No gene is listed for this step.
8) L-Cystathionine => L-Homocysteine. Reaction R01286. No gene is listed for this step.
9) L-Homocysteine => L-Methionine. 5-Methyltetrahydrofolate + L-Homocysteine <=> Tetrahydrofolate + L-Methionine (R00946, EC 2.1.1.13). Catalysed by 5-methyltetrahydrofolate--homocysteine methyltransferase: Desru_1547. Alternatively: 5-Methyltetrahydropteroyltri-L-glutamate + L-Homocysteine <=> Tetrahydropteroyltri-L-glutamate + L-Methionine (R04405, EC 2.1.1.14). Catalysed by 5-methyltetrahydropteroyltriglutamate--homocysteine methyltransferase: Desru_0884.

Methionine degradation (module M00035, partly present)
1) L-Methionine => S-Adenosyl-L-methionine. Orthophosphate + Diphosphate + S-Adenosyl-L-methionine <=> ATP + L-Methionine + H2O (R00177, EC 2.5.1.6). Catalysed by S-adenosylmethionine synthetase: Desru_3640.
2) S-Adenosyl-L-methionine => S-Adenosyl-L-homocysteine. Reaction R04858. No gene is listed for this step.
3) S-Adenosyl-L-homocysteine => L-Homocysteine. S-Adenosyl-L-homocysteine + H2O <=> Adenosine + L-Homocysteine (R00192, EC 3.13.2.1). Catalysed by adenosylhomocysteinase: Desru_1789.
4) L-Serine + L-Homocysteine => L-Cystathionine. Reaction R01290. No gene is listed for this step.

Further reactions
S-Adenosyl-L-methionine => S-Adenosylmethioninamine. S-Adenosyl-L-methionine + H+ <=> S-Adenosylmethioninamine + CO2 (R00178, EC 4.1.1.50). Catalysed by S-adenosylmethionine decarboxylase: Desru_1556, Desru_3259.
S-Adenosylmethioninamine => 5'-Methylthioadenosine. S-Adenosylmethioninamine + Putrescine <=> 5'-Methylthioadenosine + Spermidine (R01920, EC 2.5.1.16). Catalysed by spermidine synthase: Desru_2739, Desru_3408.
5'-Methylthioadenosine => S-Methyl-5-thio-D-ribose 1-phosphate. 5'-Methylthioadenosine + Orthophosphate <=> Adenine + S-Methyl-5-thio-D-ribose 1-phosphate (R01402, EC 2.4.2.28). Catalysed by purine-nucleoside/S-methyl-5'-thioadenosine phosphorylase / adenosine deaminase: Desru_3314.
S-Methyl-5-thio-D-ribose 1-phosphate <=> S-Methyl-5-thio-D-ribulose 1-phosphate (R04420, EC 5.3.1.23). Catalysed by methylthioribose-1-phosphate isomerase: Desru_1788.
2-Hydroxy-3-keto-5-methylthiopentenyl-1-phosphate => 1,2-Dihydroxy-5-(methylthio)pent-1-en-3-one. 2-Hydroxy-3-keto-5-methylthiopentenyl-1-phosphate + H2O <=> 1,2-Dihydroxy-5-(methylthio)pent-1-en-3-one + Orthophosphate (R07394, EC 3.1.3.87). Catalysed by 2-hydroxy-3-keto-5-methylthiopentenyl-1-phosphate phosphatase: Desru_0133.
Methanethiol => L-Methionine. O-Acetyl-L-homoserine + Methanethiol <=> L-Methionine + Acetate (R00651, EC 2.5.1.49). Catalysed by O-acetylhomoserine (thiol)-lyase: Desru_1829.
5'-Methylthioadenosine => 5'-S-Methyl-5'-thioinosine. 5'-Methylthioadenosine + H2O <=> 5'-S-Methyl-5'-thioinosine + Ammonia (R09660, EC 3.5.4.31). Catalysed by 5-methylthioadenosine/S-adenosylhomocysteine deaminase: Desru_1791.
5'-S-Methyl-5'-thioinosine => S-Methyl-5-thio-D-ribose 1-phosphate. 5'-S-Methyl-5'-thioinosine + Orthophosphate <=> Hypoxanthine + S-Methyl-5-thio-D-ribose 1-phosphate (R09668, EC 2.4.2.44). Catalysed by 5'-methylthioinosine phosphorylase: Desru_1787.
L-Aspartate 4-semialdehyde => L-Homocysteine. Hydrogen sulfide + L-Aspartate 4-semialdehyde + 2 Reduced ferredoxin + 2 H+ <=> L-Homocysteine + H2O + 2 Oxidized ferredoxin (R12505, EC 2.8.1.16). Catalysed by L-aspartate semialdehyde sulfurtransferase: Desru_0171; L-aspartate semialdehyde sulfurtransferase ferredoxin: Desru_0172.
S-Inosyl-L-homocysteine => S-Adenosyl-L-homocysteine. S-Adenosyl-L-homocysteine + H2O <=> S-Inosyl-L-homocysteine + Ammonia (R00193, EC 3.5.4.28). Catalysed by 5-methylthioadenosine/S-adenosylhomocysteine deaminase: Desru_1791.
L-Homoserine => O-Acetyl-L-homoserine. Acetyl-CoA + L-Homoserine <=> CoA + O-Acetyl-L-homoserine (R01776, EC 2.3.1.31). Catalysed by homoserine O-succinyltransferase/O-acetyltransferase: Desru_1830.
O-Acetyl-L-homoserine => L-Homocysteine. O-Acetyl-L-homoserine + Hydrogen sulfide <=> L-Homocysteine + Acetate (R01287, EC 2.5.1.49). Catalysed by O-acetylhomoserine (thiol)-lyase: Desru_1829.
O-Acetyl-L-homoserine => L-Homocysteine. O-Acetyl-L-homoserine + Thiosulfate + Thioredoxin + H+ <=> L-Homocysteine + Sulfite + Thioredoxin disulfide + Acetate (R02026). Catalysed by O-acetylhomoserine (thiol)-lyase: Desru_1829.
2-Oxobutanoate <=> (S)-2-Aminobutanoate. (S)-2-Aminobutanoate + 2-Oxoglutarate <=> 2-Oxobutanoate + L-Glutamate (R10991, EC 2.6.1.42). Catalysed by branched-chain amino acid aminotransferase: Desru_1652.
(S)-2-Aminobutanoate => gamma-L-Glutamyl-L-2-aminobutyrate. ATP + L-Glutamate + (S)-2-Aminobutanoate <=> ADP + Orthophosphate + gamma-L-Glutamyl-L-2-aminobutyrate (R10993, EC 6.3.2.2). Catalysed by glutamate---cysteine ligase: Desru_1484.
3-Sulfino-L-alanine => 3-Sulfinylpyruvate. 3-Sulfino-L-alanine + 2-Oxoglutarate <=> 3-Sulfinylpyruvate + L-Glutamate (R02619, EC 2.6.1.1). Catalysed by aspartate aminotransferase: Desru_2322; aspartate aminotransferase: Desru_2956.
L-Cysteine <=> Mercaptopyruvate. L-Cysteine + 2-Oxoglutarate <=> Mercaptopyruvate + Glutamate (R00896, EC 2.6.1.1). Catalysed by aspartate aminotransferase: Desru_2322; aspartate aminotransferase: Desru_2956.
L-Cysteate <=> 3-Sulfopyruvate. L-Cysteate + 2-Oxoglutarate <=> 3-Sulfopyruvate + L-Glutamate (R02433, EC 2.6.1.1). Catalysed by aspartate aminotransferase: Desru_2322; aspartate aminotransferase: Desru_2956.
L-Serine => Dehydroalanine. L-Serine <=> Dehydroalanine + H2O (R00590, EC 4.3.1.17). Catalysed by L-serine dehydratase: Desru_2830, Desru_2831.
3-Phosphonooxypyruvate <=> 3-Phospho-D-glycerate. 3-Phospho-D-glycerate + NAD+ <=> 3-Phosphonooxypyruvate + NADH + H+ (R01513, EC 1.1.1.95). Catalysed by D-3-phosphoglycerate dehydrogenase / 2-oxoglutarate reductase: Desru_0022, Desru_2414.
O-Phospho-L-serine => L-Cysteine. O-Phospho-L-serine + Hydrogen sulfide <=> L-Cysteine + Orthophosphate (R07274, EC 2.5.1.47). Catalysed by cysteine synthase: Desru_0759, Desru_2656.
O-Acetyl-L-serine => S-Sulfo-L-cysteine. O-Acetyl-L-serine + Thiosulfate <=> S-Sulfo-L-cysteine + Acetate (R03132, EC 2.5.1.144). Catalysed by S-sulfo-L-cysteine synthase (O-acetyl-L-serine-dependent): Desru_0448.
(S)-3-Sulfolactate <=> 3-Sulfopyruvate. (S)-3-Sulfolactate + NAD+ <=> 3-Sulfopyruvate + NADH + H+ (R05693, EC 1.1.1.310). Catalysed by (S)-sulfolactate dehydrogenase: Desru_1692, Desru_0084.
(2R)-3-Sulfolactate <=> 3-Sulfopyruvate. (2R)-3-Sulfolactate + NAD+ <=> 3-Sulfopyruvate + NADH + H+ (R07136, EC 1.1.1.37). Catalysed by malate dehydrogenase: Desru_2008.
(2R)-3-Sulfolactate => HSO3- + Pyruvate. (2R)-3-Sulfolactate <=> Pyruvate + HSO3- (R07633, EC 4.4.1.24). Catalysed by (2R)-sulfolactate sulfo-lyase subunit alpha: Desru_0601, Desru_1700, Desru_0086, Desru_1694; (2R)-sulfolactate sulfo-lyase subunit beta: Desru_0600, Desru_1701, Desru_1695, Desru_0087.

Modules complete in this genome
Cysteine biosynthesis, serine => cysteine (M00021)
